Organism: Rattus norvegicus (translated from human by orthology)
Evidence: text mining, prediction, high-throughput screens or automatic expansion of pathway diagrams; not curated as such by hand

Text-mined or predicted regulation:
A6HQV2 represses transcription of [this gene product] [TFactS, DoRothEA confidence D; PMID 18924150]
Transcription factors without a cited paper, each regulates transcription of [this gene product]: A0A8I6AEB9, A6IQQ6, Satb1 [ReMap, DoRothEA confidence D]; E2f4, Foxa1, Hnf4a, Spi1 [PAZAR, DoRothEA confidence D]; Ep300 [ENCODE-distal]

Target: Gatm
Identifier: A0A140TA89